Glycerophospholipid metabolism in Holdemania filiformis

Class: Membrane lipid metabolism. Proteins placed by automatic annotation (unreviewed entries).

Member: glycerol-3-phosphate dehydrogenase [NAD(P)(+)] (EC 1.1.1.94); glycerol-3-phosphate dehydrogenase (NAD(+)) (EC 1.1.1.8). Genes: gpsA (DWY25_00360, A0A412G6A2)
  sn-glycerol 3-phosphate + NAD(+) = dihydroxyacetone phosphate + NADH + H(+) [RHEA:11092]
  sn-glycerol 3-phosphate + NADP(+) = dihydroxyacetone phosphate + NADPH + H(+) [RHEA:11096]
